A KEGG organism pathway
Organism: Cyclopterus lumpus (lumpfish) (Eukaryotes > Animals > Fishes > other Teleostei)
Genes are placed on KEGG's reference pathway by orthology. The organism may not use every step.

[Reactions]
  Phosphatidylcholine <=> Arachidonate. Phosphatidylcholine + H2O <=> 1-Acyl-sn-glycero-3-phosphocholine + Arachidonate (R01317, EC 3.1.1.4). Catalysed by secretory phospholipase A2: 117727018, pla2g12a (117733941), zgc:92162 (117735090), pla2g1b (117736736), 117740588, 117740610, pla2g3 (117740899), proca1 (117741975); phospholipase B1, membrane-associated: 117727743, si:dkey-177p2.18 (117727882), plb1 (117751446), 117751649; cytosolic phospholipase A2: pla2g4ab (117729215), 117734765, 117735020, 117744071, 117744344, 117744375; calcium-independent phospholipase A2: pla2g6 (117730683); HRAS-like suppressor 3: 117737327, plaat1l (117741056), 117751725.
  Arachidonate => Prostaglandin G2. Arachidonate + 2 Oxygen <=> Prostaglandin G2 (R01590, EC 1.14.99.1). Catalysed by prostaglandin-endoperoxide synthase 1: 117736668, pdcl (117740175); prostaglandin-endoperoxide synthase 2: ptgs2b (117729217).
  Prostaglandin G2 => Prostaglandin H2. Prostaglandin H2 + Acceptor + H2O <=> Prostaglandin G2 + Reduced acceptor (R00073, EC 1.14.99.1). Catalysed by prostaglandin-endoperoxide synthase 1: 117736668, pdcl; prostaglandin-endoperoxide synthase 2: ptgs2b.
  Prostaglandin H2 <=> Prostaglandin E2 (R02265, EC 5.3.99.3). Catalysed by microsomal prostaglandin-E synthase 2: ptgesl (117735769); microsomal prostaglandin-E synthase 1: ptges (117740851); cytosolic prostaglandin-E synthase: ptges3a (117733258), 117733616.
  (5Z,13E)-11alpha-Hydroxy-9,15-dioxoprost-5,13-dienoate => (5Z)-11alpha-Hydroxy-9,15-dioxoprostanoate. (5Z)-11alpha-Hydroxy-9,15-dioxoprostanoate + NAD+ <=> (5Z,13E)-11alpha-Hydroxy-9,15-dioxoprost-5,13-dienoate + NADH + H+ (R04556, EC 1.3.1.48). Catalysed by prostaglandin reductase 3: 117728080; prostaglandin reductase 1: 117748059; prostaglandin reductase 2: ptgr2 (117751374).
  (5Z,13E)-11alpha-Hydroxy-9,15-dioxoprost-5,13-dienoate => (5Z)-11alpha-Hydroxy-9,15-dioxoprostanoate. (5Z)-11alpha-Hydroxy-9,15-dioxoprostanoate + NADP+ <=> (5Z,13E)-11alpha-Hydroxy-9,15-dioxoprost-5,13-dienoate + NADPH + H+ (R04557, EC 1.3.1.48). Catalysed by prostaglandin reductase 3: 117728080; prostaglandin reductase 1: 117748059; prostaglandin reductase 2: ptgr2.
  Prostaglandin E2 => Prostaglandin F2alpha. Prostaglandin F2alpha + NADP+ <=> Prostaglandin E2 + NADPH + H+ (R02581, EC 1.1.1.184, 1.1.1.189). Catalysed by carbonyl reductase 1: cbr1 (117743852).
  Prostaglandin H2 <=> Prostaglandin D2 (R02266, EC 5.3.99.2). Catalysed by prostaglandin-H2 D-isomerase: zgc:153704 (117742743), ptgdsb.1 (117749479).
  Prostaglandin H2 <=> Prostaglandin I2 (R02267, EC 5.3.99.4). Catalysed by prostacyclin synthase: 117730498, ptgis (117730523).
  Prostaglandin H2 <=> Thromboxane A2 (R02268, EC 5.3.99.5). Catalysed by thromboxane-A synthase: tbxas1 (117732591).
  Prostaglandin H2 => Prostaglandin F2alpha. Thioredoxin + Prostaglandin H2 <=> Thioredoxin disulfide + Prostaglandin F2alpha (R09506, EC 1.11.1.20). Catalysed by prostamide/prostaglandin F2alpha synthase: prxl2b (117730909).
  Arachidonate => 15(S)-HPETE. Arachidonate + Oxygen <=> 15(S)-HPETE (R01593, EC 1.13.11.33). Catalysed by arachidonate 15-lipoxygenase (second type) / 8-lipoxygenase (S-type): 117733736, 117737934, zgc:152891 (117742597).
  15(S)-HPETE => (15S)-15-Hydroxy-5,8,11-cis-13-trans-eicosatetraenoate. 2 Glutathione + 15(S)-HPETE <=> Glutathione disulfide + (15S)-15-Hydroxy-5,8,11-cis-13-trans-eicosatetraenoate + H2O (R07035, EC 1.11.1.12). Catalysed by phospholipid-hydroperoxide glutathione peroxidase: gpx4a (117730040), 117746743.
  15(S)-HPETE <=> 15H-11,12-EETA (R07042, EC 1.14.14.1). Catalysed by cytochrome P450 family 2 subfamily J: 117729246.
  15H-11,12-EETA => 11,12,15-THETA. 15H-11,12-EETA + H2O <=> 11,12,15-THETA (R07044, EC 1.14.14.1). Catalysed by cytochrome P450 family 2 subfamily J: 117729246.
  15(S)-HPETE <=> 11H-14,15-EETA (R07043, EC 1.14.14.1). Catalysed by cytochrome P450 family 2 subfamily J: 117729246.
  11H-14,15-EETA => 11,14,15-THETA. 11H-14,15-EETA + H2O <=> 11,14,15-THETA (R07045, EC 1.14.14.1). Catalysed by cytochrome P450 family 2 subfamily J: 117729246.
  Arachidonate => 5(S)-HPETE. Arachidonate + Oxygen <=> 5(S)-HPETE (R01595, EC 1.13.11.34). Catalysed by arachidonate 5-lipoxygenase: 117743732.
  5(S)-HPETE => Leukotriene A4. 5(S)-HPETE <=> Leukotriene A4 + H2O (R03058, EC 1.13.11.34). Catalysed by arachidonate 5-lipoxygenase: 117743732.
  Leukotriene A4 => Leukotriene B4. Leukotriene A4 + H2O <=> Leukotriene B4 (R03057, EC 3.3.2.6). Catalysed by leukotriene-A4 hydrolase: lta4h (117726029).
  Leukotriene B4 => 12-Keto-leukotriene B4. Leukotriene B4 + NAD+ <=> 12-Keto-leukotriene B4 + H+ + NADH (R03863, EC 1.3.1.48). Catalysed by prostaglandin reductase 3: 117728080; prostaglandin reductase 1: 117748059; prostaglandin reductase 2: ptgr2.
  Leukotriene B4 => 12-Keto-leukotriene B4. Leukotriene B4 + NADP+ <=> 12-Keto-leukotriene B4 + H+ + NADPH (R03864, EC 1.3.1.48). Catalysed by prostaglandin reductase 3: 117728080; prostaglandin reductase 1: 117748059; prostaglandin reductase 2: ptgr2.
  Leukotriene A4 => Leukotriene C4. Leukotriene A4 + Glutathione <=> Leukotriene C4 (R03059, EC 4.4.1.20). Catalysed by leukotriene-C4 synthase: ltc4s (117737794).
  Leukotriene C4 => Leukotriene D4. Leukotriene C4 + H2O <=> Leukotriene D4 + L-Glutamate (R09875, EC 3.4.19.14). Catalysed by gamma-glutamyltranspeptidase / glutathione hydrolase / leukotriene-C4 hydrolase: ggt5a (117736469), ggt1b (117740486), ggt5b (117740518).
  5(S)-HPETE => 5(S)-HETE. 2 Glutathione + 5(S)-HPETE <=> Glutathione disulfide + 5(S)-HETE + H2O (R07034, EC 1.11.1.12). Catalysed by phospholipid-hydroperoxide glutathione peroxidase: gpx4a, 117746743.
  Arachidonate => 12(S)-HPETE. Arachidonate + Oxygen <=> 12(S)-HPETE (R01596, EC 1.13.11.31). Catalysed by arachidonate 12-lipoxygenase: alox12 (117747621).
  12(S)-HPETE <=> Hepoxilin A3 (R07039, EC 5.4.4.7). Catalysed by hydroperoxy icosatetraenoate dehydratase/isomerase: 117727281, 117727394.
  12(S)-HPETE <=> Hepoxilin B3 (R07040, EC 5.4.4.7). Catalysed by hydroperoxy icosatetraenoate dehydratase/isomerase: 117727281, 117727394.
  12(S)-HPETE => 12(S)-HETE. 2 Glutathione + 12(S)-HPETE <=> Glutathione disulfide + 12(S)-HETE + H2O (R13043, EC 1.11.1.12). Catalysed by phospholipid-hydroperoxide glutathione peroxidase: gpx4a, 117746743.
  12(S)-HPETE => 12-OxoETE. 12(S)-HPETE <=> 12-OxoETE + H2O (R13045, EC 4.2.1.152). Catalysed by hydroperoxy icosatetraenoate dehydratase/isomerase: 117727281, 117727394.
  12(R)-HPETE => 12-OxoETE. 12(R)-HPETE <=> 12-OxoETE + H2O (R13044, EC 4.2.1.152). Catalysed by hydroperoxy icosatetraenoate dehydratase/isomerase: 117727281, 117727394.
  Arachidonate => 20-HETE. Arachidonate + [Reduced NADPH---hemoprotein reductase] + Oxygen <=> 20-HETE + [Oxidized NADPH---hemoprotein reductase] + H2O (R07041, EC 1.14.14.80). Catalysed by long-chain fatty acid omega-monooxygenase: cyp2u1 (117739186).
  Arachidonate => 19(S)-HETE. Arachidonate + [Reduced NADPH---hemoprotein reductase] + Oxygen <=> 19(S)-HETE + [Oxidized NADPH---hemoprotein reductase] + H2O (R07046, EC 1.14.14.1, 1.14.14.80). Catalysed by cytochrome P450 family 2 subfamily J: 117729246; long-chain fatty acid omega-monooxygenase: cyp2u1.
  Arachidonate => 14,15-EET. Arachidonate + Oxygen + NADPH + H+ <=> 14,15-EET + NADP+ + H2O (R07048, EC 1.14.14.1). Catalysed by cytochrome P450 family 2 subfamily J: 117729246.
  14,15-EET => 14,15-DHET. 14,15-EET + H2O <=> 14,15-DHET (R07108, EC 3.3.2.10). Catalysed by soluble epoxide hydrolase / lipid-phosphate phosphatase: ephx2 (117740995).
  Arachidonate => 11,12-EET. Arachidonate + Oxygen + NADPH + H+ <=> 11,12-EET + NADP+ + H2O (R07050, EC 1.14.14.1). Catalysed by cytochrome P450 family 2 subfamily J: 117729246.
  11,12-EET => 11,12-DHET. 11,12-EET + H2O <=> 11,12-DHET (R07109, EC 3.3.2.10). Catalysed by soluble epoxide hydrolase / lipid-phosphate phosphatase: ephx2.
  Arachidonate => 8,9-EET. Arachidonate + Oxygen + NADPH + H+ <=> 8,9-EET + NADP+ + H2O (R07051, EC 1.14.14.1). Catalysed by cytochrome P450 family 2 subfamily J: 117729246.
  8,9-EET => 8,9-DHET. 8,9-EET + H2O <=> 8,9-DHET (R07110, EC 3.3.2.10). Catalysed by soluble epoxide hydrolase / lipid-phosphate phosphatase: ephx2.
  Arachidonate => 5,6-EET. Arachidonate + Oxygen + NADPH + H+ <=> 5,6-EET + NADP+ + H2O (R07052, EC 1.14.14.1). Catalysed by cytochrome P450 family 2 subfamily J: 117729246.
  5,6-EET => 5,6-DHET. 5,6-EET + H2O <=> 5,6-DHET (R07111, EC 3.3.2.10). Catalysed by soluble epoxide hydrolase / lipid-phosphate phosphatase: ephx2.
  Arachidonate => 8(S)-HPETE. Arachidonate + Oxygen <=> 8(S)-HPETE (R07053, EC 1.13.11.-). Catalysed by arachidonate 15-lipoxygenase (second type) / 8-lipoxygenase (S-type): 117733736, 117737934, zgc:152891.

The pathway described above: Arachidonic acid metabolism - Cyclopterus lumpus (lumpfish)
KEGG pathway clum00590
Class: Metabolism > Lipid metabolism
